Protein biosynthesis > ribosome biogenesis > small ribosomal subunit (SSU) > SSU proteome
Beta vulgaris subsp. vulgaris, MapMan bin assignment (MapMan store resource 534)

Identifier: 17.1.3.1
Parent bin: Protein biosynthesis > ribosome biogenesis > small ribosomal subunit (SSU)
Child terms with annotated genes: Protein biosynthesis > ribosome biogenesis > small ribosomal subunit (SSU) > SSU proteome > component eS1 (1); Protein biosynthesis > ribosome biogenesis > small ribosomal subunit (SSU) > SSU proteome > component eS8 (2); Protein biosynthesis > ribosome biogenesis > small ribosomal subunit (SSU) > SSU proteome > component uS8 (3); Protein biosynthesis > ribosome biogenesis > small ribosomal subunit (SSU) > SSU proteome > component uS9 (3); Protein biosynthesis > ribosome biogenesis > small ribosomal subunit (SSU) > SSU proteome > component eS10 (2); Protein biosynthesis > ribosome biogenesis > small ribosomal subunit (SSU) > SSU proteome > component uS10 (2); Protein biosynthesis > ribosome biogenesis > small ribosomal subunit (SSU) > SSU proteome > component uS11 (1); Protein biosynthesis > ribosome biogenesis > small ribosomal subunit (SSU) > SSU proteome > component eS12 (1); Protein biosynthesis > ribosome biogenesis > small ribosomal subunit (SSU) > SSU proteome > component uS12 (2); Protein biosynthesis > ribosome biogenesis > small ribosomal subunit (SSU) > SSU proteome > component uS13 (2); Protein biosynthesis > ribosome biogenesis > small ribosomal subunit (SSU) > SSU proteome > component uS14 (3); Protein biosynthesis > ribosome biogenesis > small ribosomal subunit (SSU) > SSU proteome > component uS2 (2); Protein biosynthesis > ribosome biogenesis > small ribosomal subunit (SSU) > SSU proteome > component uS15 (2); Protein biosynthesis > ribosome biogenesis > small ribosomal subunit (SSU) > SSU proteome > component uS17 (2); Protein biosynthesis > ribosome biogenesis > small ribosomal subunit (SSU) > SSU proteome > component eS17 (2); Protein biosynthesis > ribosome biogenesis > small ribosomal subunit (SSU) > SSU proteome > component uS19 (3); Protein biosynthesis > ribosome biogenesis > small ribosomal subunit (SSU) > SSU proteome > component eS19 (3); Protein biosynthesis > ribosome biogenesis > small ribosomal subunit (SSU) > SSU proteome > component eS21 (1); Protein biosynthesis > ribosome biogenesis > small ribosomal subunit (SSU) > SSU proteome > component eS24 (2); Protein biosynthesis > ribosome biogenesis > small ribosomal subunit (SSU) > SSU proteome > component eS25 (1); Protein biosynthesis > ribosome biogenesis > small ribosomal subunit (SSU) > SSU proteome > component eS26 (3); Protein biosynthesis > ribosome biogenesis > small ribosomal subunit (SSU) > SSU proteome > component eS27 (2); Protein biosynthesis > ribosome biogenesis > small ribosomal subunit (SSU) > SSU proteome > component uS3 (1); Protein biosynthesis > ribosome biogenesis > small ribosomal subunit (SSU) > SSU proteome > component eS28 (2); Protein biosynthesis > ribosome biogenesis > small ribosomal subunit (SSU) > SSU proteome > component eS30 (2); Protein biosynthesis > ribosome biogenesis > small ribosomal subunit (SSU) > SSU proteome > component eS31 (2); Protein biosynthesis > ribosome biogenesis > small ribosomal subunit (SSU) > SSU proteome > component RACK1 (1); Protein biosynthesis > ribosome biogenesis > small ribosomal subunit (SSU) > SSU proteome > component eS4 (3); Protein biosynthesis > ribosome biogenesis > small ribosomal subunit (SSU) > SSU proteome > component uS4 (2); Protein biosynthesis > ribosome biogenesis > small ribosomal subunit (SSU) > SSU proteome > component uS5 (2); Protein biosynthesis > ribosome biogenesis > small ribosomal subunit (SSU) > SSU proteome > component eS6 (2); Protein biosynthesis > ribosome biogenesis > small ribosomal subunit (SSU) > SSU proteome > component uS7 (1); Protein biosynthesis > ribosome biogenesis > small ribosomal subunit (SSU) > SSU proteome > component eS7 (1)

Protein biosynthesis > ribosome biogenesis > small ribosomal subunit (SSU) > SSU proteome > component eS1 (1):
- bv4_083700_ycew

Protein biosynthesis > ribosome biogenesis > small ribosomal subunit (SSU) > SSU proteome > component eS8 (2):
- bv2_047170_onjj
- bv4_089810_apcj

Protein biosynthesis > ribosome biogenesis > small ribosomal subunit (SSU) > SSU proteome > component uS8 (3):
bv2_037330_euyy, bv4_081140_iypf, bv7_174440_mfxw

Protein biosynthesis > ribosome biogenesis > small ribosomal subunit (SSU) > SSU proteome > component uS9 (3):
- bv3_070690_pozj
- bv9_205570_xpky
- bv2_030000_exar

Protein biosynthesis > ribosome biogenesis > small ribosomal subunit (SSU) > SSU proteome > component eS10 (2):
- bv5_099980_rgsd
- bv3_053340_yinn

Protein biosynthesis > ribosome biogenesis > small ribosomal subunit (SSU) > SSU proteome > component uS10 (2):
bv3_055730_whjh, bv_012430_azjn

Protein biosynthesis > ribosome biogenesis > small ribosomal subunit (SSU) > SSU proteome > component uS11 (1):
- bv7_159150_iwuo

Protein biosynthesis > ribosome biogenesis > small ribosomal subunit (SSU) > SSU proteome > component eS12 (1):
bv9_223120_swup

Protein biosynthesis > ribosome biogenesis > small ribosomal subunit (SSU) > SSU proteome > component uS12 (2):
bv_007550_ymqy, bv2_036630_padq

Protein biosynthesis > ribosome biogenesis > small ribosomal subunit (SSU) > SSU proteome > component uS13 (2):
bv_005520_ekpg bv1_019050_yxkt

Protein biosynthesis > ribosome biogenesis > small ribosomal subunit (SSU) > SSU proteome > component uS14 (3):
bv5_119600_qaqk, bv5_119590_ommg, bv6_141600_yqyc

Protein biosynthesis > ribosome biogenesis > small ribosomal subunit (SSU) > SSU proteome > component uS2 (2):
bv2_034010_izgx, bv7_169470_wxpk

Protein biosynthesis > ribosome biogenesis > small ribosomal subunit (SSU) > SSU proteome > component uS15 (2):
bv2_036440_xjzx bv7_158750_cfxs

Protein biosynthesis > ribosome biogenesis > small ribosomal subunit (SSU) > SSU proteome > component uS17 (2):
- bv8_192820_kcsn
- bv2_030910_gkrn

Protein biosynthesis > ribosome biogenesis > small ribosomal subunit (SSU) > SSU proteome > component eS17 (2):
- bv4_097450_tnkp
- bv7_158470_uyfz

Protein biosynthesis > ribosome biogenesis > small ribosomal subunit (SSU) > SSU proteome > component uS19 (3):
bv_041300_epjz, bv5_120460_heoq, bv5_120450_ggfc

Protein biosynthesis > ribosome biogenesis > small ribosomal subunit (SSU) > SSU proteome > component eS19 (3):
- bv1_004310_ouaa
- bv5_113800_ofqd
- bv2_046380_tadx

Protein biosynthesis > ribosome biogenesis > small ribosomal subunit (SSU) > SSU proteome > component eS21 (1):
- bv4_077850_msdh

Protein biosynthesis > ribosome biogenesis > small ribosomal subunit (SSU) > SSU proteome > component eS24 (2):
bv9_204940_assn bv5_119340_srca

Protein biosynthesis > ribosome biogenesis > small ribosomal subunit (SSU) > SSU proteome > component eS25 (1):
bv9_217190_yxhs

Protein biosynthesis > ribosome biogenesis > small ribosomal subunit (SSU) > SSU proteome > component eS26 (3):
bv2_042730_iwyh, bv7_157320_ifft, bv_040180_okxh

Protein biosynthesis > ribosome biogenesis > small ribosomal subunit (SSU) > SSU proteome > component eS27 (2):
- bv6_156440_zmxd
- bv6_156470_fhht

Protein biosynthesis > ribosome biogenesis > small ribosomal subunit (SSU) > SSU proteome > component uS3 (1):
bv_010820_snrf

Protein biosynthesis > ribosome biogenesis > small ribosomal subunit (SSU) > SSU proteome > component eS28 (2):
bv1_013140_ccrs, bv3_068500_ymit

Protein biosynthesis > ribosome biogenesis > small ribosomal subunit (SSU) > SSU proteome > component eS30 (2):
- bv2_042070_hjwr
- bv3_064990_xswg

Protein biosynthesis > ribosome biogenesis > small ribosomal subunit (SSU) > SSU proteome > component eS31 (2):
- bv4_084160_hwqt
- bv8_201700_sefu

Protein biosynthesis > ribosome biogenesis > small ribosomal subunit (SSU) > SSU proteome > component RACK1 (1):
- bv5_111970_uggh

Protein biosynthesis > ribosome biogenesis > small ribosomal subunit (SSU) > SSU proteome > component eS4 (3):
- bv5_103220_ecia
- bv7_175230_wsze
- bv_004870_yskr

Protein biosynthesis > ribosome biogenesis > small ribosomal subunit (SSU) > SSU proteome > component uS4 (2):
- bv6_154250_dhky
- bv5_126750_qdaj

Protein biosynthesis > ribosome biogenesis > small ribosomal subunit (SSU) > SSU proteome > component uS5 (2):
- bv_004290_qdmn
- bv8_190470_fhpe

Protein biosynthesis > ribosome biogenesis > small ribosomal subunit (SSU) > SSU proteome > component eS6 (2):
- bv1_008640_cmpp
- bv1_008960_gomt

Protein biosynthesis > ribosome biogenesis > small ribosomal subunit (SSU) > SSU proteome > component uS7 (1):
bv3_050700_tnuc

Protein biosynthesis > ribosome biogenesis > small ribosomal subunit (SSU) > SSU proteome > component eS7 (1):
bv2_026940_xryn
